Organism: Fragaria vesca
Source: MapMan bin assignment (PLAZA 5.0)

Genes assigned to this bin (3):
- FvH4_3g33020
- FvH4_7g08240
- FvH4_7g09770

MapMan bin: Protein homeostasis > ubiquitin-proteasome system > 26S proteasome > 20S core particle > beta-type components > component beta type-7
Identifier: 19.2.5.1.2.7
Parent bin: Protein homeostasis > ubiquitin-proteasome system > 26S proteasome > 20S core particle > beta-type components
